Organism: Solanum pennellii
Source: SpennelliiCyc enzyme list, placed on PMN pathways by enzyme name (computationally predicted pathway/genome database)

Reactions in order:
1. prenyl diphosphate + 3-methylbut-3-en-1-yl diphosphate => geranyl diphosphate + diphosphate (EC 2.5.1.1)
   enzyme: geranyl diphosphate synthase, encoded by Sopen07g032860, Sopen08g008630, Sopen02g030400, Sopen02g030410, Sopen09g003690
2. geranyl diphosphate + H2O => (3R)-linalool + diphosphate (EC 4.2.3.26)
   enzyme: linalool synthase, encoded by Sopen01g048320, Sopen01g048340, Sopen09g010750

Genes (8): Sopen07g032860, Sopen08g008630, Sopen02g030400, Sopen02g030410, Sopen09g003690, Sopen01g048320, Sopen01g048340, Sopen09g010750

Pathway name: linalool biosynthesis I

Identifier: PWY-7182
Pathway class: Monoterpenoid Biosynthesis
Expected taxonomic range: Eukaryota
Expected taxonomic range: Eukaryota
References: PMID 10562427, 17440821

Summary (from the reference record of this pathway):
General Background Linalool is an acyclic monoterpene alcohol with a pleasant fragrance associated with a diverse array of plants. It is a primary compound in floral scent research. Both (3R)-linalool and (3S)-linalool enantiomeric forms occur in nature. Linalool is involved as an attractant in plant interactions with pollinators, herbivores and parasitoids. It has also been shown to be induced by artificial wounding and by jasmonic acid [PMID 17440821]. The de novo synthesis of linalool has been demonstrated in floral tissues [PMID 17440821], barks and roots. Fungi, junipers, dicots and monocots emit linalool along with other monoterpenoids. About this Pathway This pathway describes the synthesis of (3R)-linalool in Artemisia annua. The enzyme farnesyl pyrophosphate synthase catalyzes the synthesis of geranyl diphosphate from dimethylallyl diphosphate. Linalool synthase then catalyzes the conversion of geranyl diphosphate to (3R)-linalool.
